Lipoprotein biosynthesis (N-acyl transfer) in Flavisphingopyxis soli

Class: Protein modification. Proteins placed by automatic annotation (unreviewed entries).

Member: apolipoprotein N-acyltransferase (EC 2.3.1.269). Genes: lnt (FSZ31_10695, A0A5C6U6R9)
  N-terminal S-1,2-diacyl-sn-glyceryl-L-cysteinyl-[lipoprotein] + a glycerophospholipid = N-acyl-S-1,2-diacyl-sn-glyceryl-L-cysteinyl-[lipoprotein] + a 2-acyl-sn-glycero-3-phospholipid + H(+) [RHEA:48228]
